EMBL GEMs Streptomyces aurantiacus NRRL ISP 5412: Purine and Pyrimidine Biosynthesis
Organism: Streptomyces aurantiacus NRRL ISP 5412
20 reactions and 23 genes.
The model file names no subsystems; reactions are grouped by the subsystem or pathway that their identifiers have in BiGG, VMH, KEGG or MetaCyc, so a group may be only a fragment of its pathway.

1. Adenylosuccinate synthase (ADSS), EC 6.3.4.4
   L-Aspartate + GTP + IMP => N6-(1,2-Dicarboxyethyl)-AMP + GDP + 2 H+ + Phosphate  (cytosol)
   Genes: WP_055516401.1

2. Adenylsuccinate lyase (ADSL1r), EC 4.3.2.2
   N6-(1,2-Dicarboxyethyl)-AMP <=> AMP + Fumarate  (cytosol)
   Genes: WP_055513218.1

3. Adenylosuccinate lyase (ADSL2r), EC 4.3.2.2
   (S)-2-[5-Amino-1-(5-phospho-D-ribosyl)imidazole-4-carboxamido]succinate <=> 5-Amino-1-(5-Phospho-D-ribosyl)imidazole-4-carboxamide + Fumarate  (cytosol)
   Genes: WP_055513218.1

4. Phosphoribosylaminoimidazolecarboxamide formyltransferase (AICART), EC 2.1.2.3
   10-Formyltetrahydrofolate + 5-Amino-1-(5-Phospho-D-ribosyl)imidazole-4-carboxamide <=> 5-Formamido-1-(5-phospho-D-ribosyl)imidazole-4-carboxamide + 5,6,7,8-Tetrahydrofolate  (cytosol)
   Genes: WP_079103480.1

5. IMP cyclohydrolase (IMPC), EC 3.5.4.10
   H2O + IMP <=> 5-Formamido-1-(5-phospho-D-ribosyl)imidazole-4-carboxamide  (cytosol)
   Genes: WP_079103480.1

6. Phosphoribosylglycinamide formyltransferase (GARFT), EC 2.1.2.2
   10-Formyltetrahydrofolate + N1-(5-Phospho-D-ribosyl)glycinamide <=> N2-Formyl-N1-(5-phospho-D-ribosyl)glycinamide + H+ + 5,6,7,8-Tetrahydrofolate  (cytosol)
   Genes: WP_055512441.1

7. Phosphoribosylformylglycinamidine synthase (PRFGS), EC 6.3.5.3
   ATP + N2-Formyl-N1-(5-phospho-D-ribosyl)glycinamide + L-Glutamine + H2O => ADP + 2-(Formamido)-N1-(5-phospho-D-ribosyl)acetamidine + L-Glutamate + H+ + Phosphate  (cytosol)
   Genes: WP_055518091.1 and WP_055518093.1

8. Phosphoribosylaminoimidazole synthase (PRAIS), EC 6.3.3.1
   ATP + 2-(Formamido)-N1-(5-phospho-D-ribosyl)acetamidine => ADP + 5-amino-1-(5-phospho-D-ribosyl)imidazole + 2 H+ + Phosphate  (cytosol)
   Genes: WP_055518100.1

9. Aspartate carbamoyltransferase (ASPCT), EC 2.1.3.2
   L-Aspartate + Carbamoyl phosphate => N-Carbamoyl-L-aspartate + H+ + Phosphate  (cytosol)
   Genes: WP_055513028.1

10. Dihydroorotase (DHORTS), EC 3.5.2.3
   (S)-Dihydroorotate + H2O <=> N-Carbamoyl-L-aspartate + H+  (cytosol)
   Genes: WP_055508542.1 or WP_055513030.1

11. CTP synthase (glutamine) (CTPS2), EC 6.3.4.2
   ATP + L-Glutamine + H2O + UTP => ADP + CTP + L-Glutamate + 2 H+ + Phosphate  (cytosol)
   Genes: WP_079103370.1

12. Dihydoorotic acid dehydrogenase (quinone8) (DHORD2)
   (S)-Dihydroorotate + Ubiquinone-8 => Orotate + Ubiquinol-8  (cytosol)
   Genes: WP_055513037.1

13. Orotate phosphoribosyltransferase (ORPT), EC 2.4.2.10
   Orotidine 5'-phosphate + Diphosphate <=> Orotate + 5-Phospho-alpha-D-ribose 1-diphosphate  (cytosol)
   Genes: WP_055517963.1

14. Glutamine phosphoribosyldiphosphate amidotransferase (GLUPRT), EC 2.4.2.14
   L-Glutamine + H2O + 5-Phospho-alpha-D-ribose 1-diphosphate => L-Glutamate + Diphosphate + 5-Phospho-beta-D-ribosylamine  (cytosol)
   Genes: WP_055518098.1 or WP_055518509.1

15. Phosphoribosylglycinamide synthase (PRAGSr), EC 6.3.4.13
   ATP + Glycine + 5-Phospho-beta-D-ribosylamine <=> ADP + N1-(5-Phospho-D-ribosyl)glycinamide + H+ + Phosphate  (cytosol)
   Genes: WP_055520342.1

16. Dihydroorotic acid (menaquinone-8) (DHORD5)
   (S)-Dihydroorotate + Menaquinone 8 => Menaquinol 8 + Orotate  (cytosol)
   Genes: WP_055513037.1

17. IMP dehydrogenase (IMPD), EC 1.1.1.205
   H2O + IMP + Nicotinamide adenine dinucleotide => H+ + Nicotinamide adenine dinucleotide - reduced + Xanthosine 5'-phosphate  (cytosol)
   Genes: WP_055507194.1 or WP_055512132.1 or (WP_055507194.1 and WP_055507196.1 and WP_055518038.1)

18. GMP synthase (GMPS2), EC 6.3.5.2
   ATP + L-Glutamine + H2O + Xanthosine 5'-phosphate => AMP + L-Glutamate + GMP + 2 H+ + Diphosphate  (cytosol)
   Genes: WP_055507167.1

19. Orotidine-5'-phosphate decarboxylase (OMPDC), EC 4.1.1.23
   H+ + Orotidine 5'-phosphate => CO2 + UMP  (cytosol)
   Genes: WP_079103519.1

20. Phosphoribosylaminoimidazolesuccinocarboxamide synthase (PRASCSi), EC 6.3.2.6
   5-amino-1-(5-phospho-D-ribosyl)imidazole-4-carboxylate + L-Aspartate + ATP => (S)-2-[5-Amino-1-(5-phospho-D-ribosyl)imidazole-4-carboxamido]succinate + ADP + H+ + Phosphate  (cytosol)
   Genes: WP_055518078.1